EMBL GEMs Brevibacterium linens SMQ 1335: Membrane bioenergetics
Organism: Brevibacterium linens SMQ 1335
3 reactions and 1 gene.
The model file names no subsystems; reactions are grouped by the subsystem or pathway that their identifiers have in BiGG, VMH, KEGG or MetaCyc, so a group may be only a fragment of its pathway.

1. FMN reductase  NADPH dependent
   FMN + H+ + NADPH -> NADP+ + Flavin mononucleotide reduced  (cytosol)

2. NADH dehydrogenase  Menaquinone 7  no proton
   H+ + NADH + Menaquinone 7 -> NAD+ + Menaquinol 7  (cytosol)
   Genes: WP_009883994.1

3. Nitrate reductase
   2 H+ [cytosol] + Nitrate [cytosol] + Menaquinol 7 [cytosol] -> H2O [cytosol] + Nitrite [cytosol] + 2 H+ [extracellular space] + Menaquinone 7 [cytosol]